Acetoin degradation in Streptomyces caeruleatus

Class: Ketone degradation. Proteins placed by automatic annotation (unreviewed entries).

Other members. Genes: AQJ67_38870 (A0A101TJB8)
